polyhydroxybutanoate biosynthesis in Candidatus Heritagella intestinalis
Subsystem of SRR22360834_bin.10 (ParkinsonLab/Chicken_microbiome), a genome-scale metabolic model of Candidatus Heritagella intestinalis. It holds 9 reactions and 1 gene.

reaction | equation | compartment | EC | gene rule | PMID
(3R)-3-Hydroxyacyl-CoA:NADP+ oxidoreductase | NADP + (R)-3-Hydroxyacyl-CoA <=> H+ + NADPH + 3-Oxoacyl-CoA | cytosol | 1.1.1.36 | k141_30584_1826_1083 | -
3_Hydroxybutyryl_CoA_reductase | NAD + M_3_Hydroxybutyryl_CoA <=> 2 H+ + NADH + Acetoacetyl-CoA | cytosol | 1.1.1.36 | k141_30584_1826_1083 | -
(R)-3-Hydroxybutanoyl-CoA:NADP+ oxidoreductase | H+ + NADPH + Acetoacetyl-CoA => NADP + (R)-3-Hydroxybutanoyl-CoA | cytosol | 1.1.1.36 | k141_30584_1826_1083 | -
(S)-3-Hydroxybutanoyl-CoA:NADP+ oxidoreductase | 2 H+ + NADPH + Acetoacetyl-CoA => NADP + 3-Hydroxybutanoyl-CoA | cytosol | 1.1.1.36 | k141_30584_1826_1083 | -
(3R)-3-Hydroxyacyl-CoA:NADP+ oxidoreductase | H+ + NADPH + 3-Oxodecanoyl-CoA <=> NADP + (R)-Hydroxydecanoyl-CoA | cytosol | 1.1.1.36 | k141_30584_1826_1083 | -
(R)-Hydroxyacyl-CoA:NADP oxidoreductase | H+ + NADPH + 3-Oxododecanoyl-CoA <=> NADP + (R)-3-Hydroxydodecanoyl-CoA | cytosol | 1.1.1.36 | k141_30584_1826_1083 | -
(3R)-3-Hydroxyacyl-CoA:NADP+ oxidoreductase | H+ + NADPH + 3-Oxotetradecanoyl-CoA <=> NADP + (R)-3-hydroxytetradecanoyl-coa | cytosol | 1.1.1.36 | k141_30584_1826_1083 | -
(3R)-3-Hydroxyacyl-CoA:NADP+ oxidoreductase | H+ + NADPH + 3-Oxohexanoyl-CoA <=> NADP + (R)-Hydroxyhexanoyl-CoA | cytosol | 1.1.1.36 | k141_30584_1826_1083 | -
(3R)-3-Hydroxyacyl-CoA:NADP+ oxidoreductase | H+ + NADPH + 3-Oxooctanoyl-CoA <=> NADP + (R)-Hydroxyoctanoyl-CoA | cytosol | 1.1.1.36 | k141_30584_1826_1083 | -